Pathway: Bacterial chemotaxis - Mucilaginibacter mali
KEGG pathway mmab02030
Organism: Mucilaginibacter mali (Prokaryotes > Bacteria > Bacteroidota > Mucilaginibacter)
The steps and any description are KEGG's general ones. This genome's genes are matched to them by orthology.
Class: Cellular Processes > Cell motility

Chemotaxis is the process by which cells sense chemical gradients in their environment and then move towards more favorable conditions. In chemotaxis, events at the receptors control autophosphorylation of the CheA histidine kinase, and the phosphohistidine is the substrate for the response regulator CheY, which catalyzes the transfer of the phosphoryl group to a conserved aspartate. The resulting CheY-P can interact with the switch mechanism in the motor. This interaction causes a change in behavior, such as in direction or speed of rotation of flagella.

## Interactions and regulation (reference wiring, genes placed by orthology)
* Key: -> activation, -| inhibition, => induced expression, =| repressed expression, --- binding, -+- dissociation, ..> indirect effect, -/- lost interaction, ... state change.
* D-Ribose -> HQ865_03580 [rbsB]

## Genes
* HQ865_03580: D-ribose ABC transporter substrate-binding protein [K10439]
* HQ865_07420: chemotaxis protein CheB [K03412; EC 3.1.1.61, 3.5.1.44]
* HQ865_15085: PAS domain S-box protein [K13924; EC 2.1.1.80, 3.1.1.61]
* HQ865_07415: protein-glutamate O-methyltransferase CheR [K00575; EC 2.1.1.80]
* HQ865_08790: OmpA family protein [K02557]
* HQ865_15805: OmpA family protein [K02557]
